# RNA processing > mRNA silencing

Organism: Vaccinium macrocarpon
Source: MapMan bin assignment (PLAZA 5.0)

RNA processing > mRNA silencing > transacting siRNA pathway (9):
vmacro21876, vmacro07555, vmacro19037, vmacro14118, vmacro11160, vmacro23460, vmacro12778, vmacro11165, vmacro14477

RNA processing > mRNA silencing > miRNA pathway (18):
- vmacro02177
- vmacro05258
- vmacro05319
- vmacro06708
- vmacro07344
- vmacro08019
- vmacro08384
- vmacro09849
- vmacro13362
- vmacro14291
- vmacro16387
- vmacro17646
- vmacro17925
- vmacro17928
- vmacro18819
- vmacro20685
- vmacro21343
- vmacro23166

Identifier: 16.9
Parent bin: RNA processing
Child terms with annotated genes: RNA processing > mRNA silencing > transacting siRNA pathway (9); RNA processing > mRNA silencing > miRNA pathway (18)
